AGORA2 Providencia stuartii MRSN 2154: Vitamin B12 metabolism
Organism: Providencia stuartii MRSN 2154
15 reactions and 9 genes.
Reactions are grouped by the subsystem they have in other AGORA2 strains.

1. adenosylcobinamide-phosphate synthase (ADCPS1), EC 6.3.1.10
   adenosyl-cobyric acid + 1-Aminopropan-2-ol + ATP -> Adenosyl cobinamide + ADP + proton + hydrogenphosphate  (cytoplasm)
   Genes: 1157951.4.322.peg

2. Adenosyl cobinamide kinase (ADOCBIK), EC 2.7.1.156
   Adenosyl cobinamide + ATP -> Adenosyl cobinamide phosphate + ADP + proton  (cytoplasm)
   Genes: WP_014657462.1

3. Adenosyl cobinamide phosphate guanyltransferase (ACBIPGT), EC 2.7.1.156
   Adenosyl cobinamide phosphate + GTP + proton -> Adenosine-GDP-cobinamide + Diphosphate  (cytoplasm)

4. Adenosylcobalamin 5-phosphate synthase (ADOCBLS), EC 3.1.3.73
   Adenosine-GDP-cobinamide + N1-(alpha-D-ribosyl)-5,6-dimethylbenzimidazole -> Adenosylcobalamin + GMP + proton  (cytoplasm)

5. Adenosyl cobinamide kinase (GTP) (ADOCBIK2), EC 2.7.1.156
   Adenosyl cobinamide + GTP -> Adenosyl cobinamide phosphate + GDP + proton  (cytoplasm)
   Genes: WP_014657462.1

6. Cobinamide adenyltransferase (CBIAT), EC 2.5.1.17
   ATP + Cobinamide + proton <-> Adenosyl cobinamide + triphosphate(5-)  (cytoplasm)
   Genes: S70_RS00490

7. adenosylcobinamide-phosphate synthase (ADCPS2), EC 6.3.1.10
   adenosyl-cobyric acid + D-1-Aminopropan-2-ol O-phosphate + ATP -> Adenosyl cobinamide phosphate + ADP + proton + hydrogenphosphate  (cytoplasm)
   Genes: 1157951.4.322.peg

8. Oxygen Independent coproporphyrinogen-III oxidase (CPPPGO2), EC 1.3.99.22
   2 S-Adenosyl-L-methionine + Coproporphyrinogen III -> 2 Carbon dioxide + 2 5-Deoxyadenosine + 2 L-methionine + Protoporphyrinogen IX  (cytoplasm)
   Genes: S70_RS08970

9. protoporphyrinogen oxidase (anaerobic) (PPPGO3), EC 1.3.3.4
   3 Fumarate + Protoporphyrinogen IX -> Protoporphyrin + 3 Succinate  (cytoplasm)
   Genes: S70_RS07545

10. cob(I)yrinic acid a,c-diamide adenosyltransferase (CYRDAAT), EC 2.5.1.17
   ATP + Cob(I)yrinate a,c diamide + proton -> Adenosyl cobyrinate diamide + triphosphate(5-)  (cytoplasm)
   Genes: 1157951.4.102_31.peg

11. alpha-ribazole 5-phosphate phosphatase (RZ5PP), EC 3.1.3.-
   N1-(5-Phospho-alpha-D-ribosyl)-5,6-dimethylbenzimidazole + Water -> hydrogenphosphate + N1-(alpha-D-ribosyl)-5,6-dimethylbenzimidazole  (cytoplasm)

12. S adenosyl L methionine uroporphyrinogen III C methyltransferase (UPP3MT3)
   S-Adenosyl-L-methionine + Uroporphyrinogen III <-> S-Adenosyl-L-homocysteine + proton + Precorrin 1  (cytoplasm)
   Genes: S70_RS05490

13. S adenosyl L methionine precorrin 1 C methyltransferase (P1CM)
   S-Adenosyl-L-methionine + Precorrin 1 <-> S-Adenosyl-L-homocysteine + dihydrosirohydrochlorin  (cytoplasm)
   Genes: S70_RS05490

14. sirohydrochlorin dehydrogenase (NAD) (SHCHD2), EC 1.3.1.76, 2.1.1.107
   dihydrosirohydrochlorin + Nicotinamide adenine dinucleotide -> proton + Nicotinamide adenine dinucleotide - reduced + sirohydrochlorin  (cytoplasm)
   Genes: 1157951.4.1123_1.peg or 1157951.4.1123_1.peg

15. sirohydrochlorin ferrochelatase (SHCHF), EC 2.1.1.107, 1.3.1.76, 4.99.1.4
   Fe2+ + sirohydrochlorin -> 3 proton + Siroheme  (cytoplasm)
   Genes: S70_RS05490 or cysG [WP_014656634.1]

Genes: 1157951.4.322.peg, WP_014657462.1, S70_RS00490, S70_RS08970, 1157951.4.102_31.peg, S70_RS05490, S70_RS07545, 1157951.4.1123_1.peg, cysG